Organism: Candidatus Kinetoplastibacterium desouzaii TCC079E, genome GCF_000340795.1 (Betaproteobacteria); 1 of 12 orthologous groups of one pathway present.

- ThiF, Molybdopterin biosynthesis adenylyltransferase (COG0476; EC 2.7.7.80): CDSE_RS03325 (WP_015396593.1, 253 aa)
Not found in this genome: ModA (COG0725), ModB (COG4149), ModC (COG4148), MoaA (COG2896), MoaC (COG0315), MoaE (COG0314), MoaD (COG1977), MobA (COG0746), MobB (COG1763), MoeA (COG0303), MoaB (COG0521)

Pathway or system: Molybdopterin biosynthesis.
